Lysine degradation - Aquiluna borgnonia
KEGG pathway aqg00310
Organism: Aquiluna borgnonia (Prokaryotes > Bacteria > Actinomycetota > Aquiluna)
Derived from the reference map by orthology, which does not show that the pathway is active here.
Class: Metabolism > Amino acid metabolism

Reactions:
- 5-Aminopentanoate <=> 5-Oxopentanoate. 5-Aminopentanoate + 2-Oxoglutarate <=> 5-Oxopentanoate + L-Glutamate (R02274, EC 2.6.1.48). Catalysed by 4-aminobutyrate aminotransferase / (S)-3-amino-2-methylpropionate transaminase / 5-aminovalerate transaminase: gabT (HRU87_04715).
- 5-Oxopentanoate <=> Glutarate. 5-Oxopentanoate + NAD+ + H2O <=> Glutarate + NADH + H+ (R02401, EC 1.2.1.20). Catalysed by succinate-semialdehyde dehydrogenase / glutarate-semialdehyde dehydrogenase: HRU87_00515, HRU87_05040.
- Enzyme N6-(dihydrolipoyl)lysine => Enzyme N6-(lipoyl)lysine. Enzyme N6-(dihydrolipoyl)lysine + NAD+ <=> Enzyme N6-(lipoyl)lysine + NADH + H+ (R07618, EC 1.8.1.4). Catalysed by dihydrolipoyl dehydrogenase: lpdA (HRU87_03270).
